One subsystem of AGORA2 Streptococcus thermophilus ND03, a genome-scale metabolic model of Streptococcus thermophilus ND03, version 2.01: 4 reactions and 15 genes.

1. Retinol Dehydrogenase (All-Trans), EC 1.1.1.1, 1.1.1.105
   NAD+ + All-trans-Retinol <=> H+ + NADH + All-trans-Retinal  (cytosol)
   Genes: STND_RS04530 or WP_014608246.1 or STND_RS08950 or STND_RS08960 or WP_014608756.1 or STND_RS08955 or STND_RS08945 or WP_041827424.1 or STND_RS08940 or STND_RS04340 or STND_RS04345 or WP_037623252.1

2. Retinol Isomerase (11-Cis), EC 5.2.1.7
   All-trans-Retinol <=> 11-cis-retinol  (cytosol)
   Genes: tpiA

3. Long-Chain-Alcohol O-Fatty-Acyltransferase, EC 2.3.1.75, 2.3.1.76, 2.3.1.135
   Palmitoyl-CoA (n-C16:0CoA) + 11-cis-retinol <=> 11-Cis-Retinyl-Palmitate + CoA  (cytosol)
   Genes: STND_RS06890 or WP_011227420.1

4. Acyl-CoA:retinol O-acyltransferase
   Acyl coenzyme A + All-trans-Retinol <=> Retinyl Ester + CoA + H+  (cytosol)
   Genes: STND_RS06890 or WP_011227420.1

Genes: STND_RS06890, WP_011227420.1, STND_RS04530, WP_014608246.1, STND_RS08950, STND_RS08960, WP_014608756.1, STND_RS08955, STND_RS08945, WP_041827424.1, STND_RS08940, STND_RS04340, STND_RS04345, WP_037623252.1, tpiA

Subsystem: Vitamin A metabolism